One subsystem of EMBL GEMs Anaerocolumna jejuensis DSM 15929, a genome-scale metabolic model of Anaerocolumna jejuensis DSM 15929: 7 reactions and 1 gene.
The model file names no subsystems; reactions are grouped by the subsystem or pathway that their identifiers have in BiGG, VMH, KEGG or MetaCyc, so a group may be only a fragment of its pathway.

reaction | equation | compartment | EC | gene rule | PMID
4 hydroxyphenylacetate 3 monooxygenase nadh | H+ + NADH + O2 + 4-Hydroxyphenylacetate -> H2O + NAD+ + 3-4-Dihydroxyphenylacetate | cytosol | 1.14.14.9 | - | -
3 4 dihydroxyphenylacetate 2 3 dioxygenase | O2 + 3-4-Dihydroxyphenylacetate -> H+ + 2-Hydroxy-5-carboxymethylmuconate-Semialdehyde | cytosol | 1.13.11.15 | - | -
4 carboxy 2 hydroxymuconate 6 semialdehyde dehydrogenase | H2O + NAD+ + 2-Hydroxy-5-carboxymethylmuconate-Semialdehyde -> 2 H+ + NADH + 5-Carboxymethyl-2-hydroxymuconate | cytosol | 1.2.1.60 | WP_073280235.1 | -
5 carboxymethyl 2 hydroxymuconate delta isomerase | 5-Carboxymethyl-2-hydroxymuconate -> 5-Carboxy-2-oxohept-3-enedioate | cytosol | 5.3.3.10 | - | -
5 carboxy 2 oxohept 3 enedioate decarboxylation | H+ + 5-Carboxy-2-oxohept-3-enedioate -> CO2 + 2-Hydroxyhepta-2-4-dienedioate | cytosol | - | - | -
2hh24dd hydratase | H2O + 2-Hydroxyhepta-2-4-dienedioate -> 4-Hydroxy-2-ketopimelate | cytosol | - | - | -
4h2kpi Lyase | 4-Hydroxy-2-ketopimelate -> Pyruvate + Succinic semialdehyde | cytosol | 4.1.2.52 | - | -

Subsystem: 4 hydroxyphenylacetate catabolism